# Arabinogalactan biosynthesis - Mycobacterium - Dactylosporangium vinaceum NRRL B-16297
KEGG pathway dvc00572
Organism: Dactylosporangium vinaceum NRRL B-16297 (Prokaryotes > Bacteria > Actinomycetota > Dactylosporangium)
Derived from the reference map by orthology, which does not show that the pathway is active here.
Class: Metabolism > Glycan biosynthesis and metabolism

Just like lipoarabinomannan (map00571), arabinogalactan (AG) is a major heteropolysaccharide found on the mycobacterium cell wall. AG consists of a linear galactan chain of galactofuranosyl (Galf) residues covalently connected to peptidoglycan (PG), with branches of three similar arabinan chains comprising arabinofuranosyl (Araf) residues. The non-reducing ends of arabinans are often covalently attached to the long fatty acids of mycolic acids. Thus, the covalently linked network of PG and mycolylated AG, termed the mycolyl-arabinogalactan-peptidoglycan (mAGP) complex, forms an exceptionally robust cell wall and provides a permeability barrier to antibiotics.

## Reactions
* Decaprenol phosphate + UDP-N-acetyl-D-glucosamine => GlcNAc-pyrophosphoryldecaprenol. UDP-N-acetyl-D-glucosamine + Decaprenol phosphate <=> UMP + GlcNAc-pyrophosphoryldecaprenol (R12075, EC 2.7.8.35). Catalysed by UDP-GlcNAc:undecaprenyl-phosphate/decaprenyl-phosphate GlcNAc-1-phosphate transferase: Dvina_22315.

## Other genes on the map
* Dvina_37810: DUF2029 domain-containing protein [K16647; EC 2.4.2.47]
* Dvina_37790: hypothetical protein [K16648; EC 2.4.2.-]
